MapMan bin: Vesicle trafficking > multi-pathway trafficking regulation > clathrin coated vesicle (CCV) machinery > AP-2 cargo adaptor complex > large subunit alpha (AP2A)
Species: Physcomitrium patens
Database: MapMan bin assignment (MapMan store resource 542)
Identifier: 22.5.1.3.1
Parent bin: Vesicle trafficking > multi-pathway trafficking regulation > clathrin coated vesicle (CCV) machinery > AP-2 cargo adaptor complex

Genes assigned to this bin (3):
- pp3c17_2250v3.1
- pp3c17_6470v3.1
- pp3c1_29560v3.1
